Organism: Criibacterium bergeronii. Proteins placed by automatic annotation (unreviewed entries).

Sub-pathway: D-glyceraldehyde 3-phosphate and glycerone phosphate from D-tagatose 6-phosphate
Step 1 of 2: tagatose-6-phosphate kinase (EC 2.7.1.144). Genes: BBG48_004885 (A0A1C0AG20)
  D-tagatofuranose 6-phosphate + ATP = D-tagatofuranose 1,6-bisphosphate + ADP + H(+) [RHEA:12420]
Step 2 of 2: tagatose-bisphosphate aldolase (EC 4.1.2.40). Genes: lacD (BBG48_004880, A0A1C0ADY4)
  D-tagatofuranose 1,6-bisphosphate = D-glyceraldehyde 3-phosphate + dihydroxyacetone phosphate [RHEA:22948]

Pathway: D-tagatose 6-phosphate degradation (carbohydrate metabolism) in Criibacterium bergeronii.
